Organism: Triticum dicoccoides
Source: MapMan bin assignment (PLAZA 5.0)

Genes assigned to this bin (2):
- LOC119330037 (protein mago nashi homolog 2)
- LOC119338026 (protein mago nashi homolog 2)

MapMan bin: Protein biosynthesis > mRNA quality control > Exon Junction complex (EJC) > core components > component Magoh
Identifier: 17.3.1.1.2
Parent bin: Protein biosynthesis > mRNA quality control > Exon Junction complex (EJC) > core components
